MapMan bin: Chromatin organisation > nucleosome remodeling > SWR1 chromatin remodeling complex > component SWC2
Species: Sorghum bicolor
Database: MapMan bin assignment (PLAZA 5.0)
Identifier: 12.4.4.2
Parent bin: Chromatin organisation > nucleosome remodeling > SWR1 chromatin remodeling complex

Genes assigned to this bin (1):
- LOC8064331 (SWR1 complex subunit 2)
